Organism: Vaccinium macrocarpon
Source: MapMan bin assignment (PLAZA 5.0)

Genes assigned to this bin (1):
- vmacro17345

MapMan bin: Multi-process regulation > phosphatidylinositol and inositol phosphate system > biosynthesis > phosphatidylinositol synthase (PIS)
Identifier: 27.5.1.1
Parent bin: Multi-process regulation > phosphatidylinositol and inositol phosphate system > biosynthesis
